AGORA2 Acinetobacter haemolyticus ATCC 19194: Xenobiotics metabolism
Organism: Acinetobacter haemolyticus ATCC 19194
47 reactions and 48 genes.

1. Atrazine: acetone transferase (ACTNT)
   2 Atrazine + O2 ⇌ 2 Acetone + 2 Deisopropylatrazine  (cytosol)
   Genes: WP_042874963.1 or DS737_RS09815 [WP_004638589.1]

2. Deethylatrazine monooxygenase (DEAMO)
   2 Deethylatrazine + O2 ⇌ 2 Acetone + 2 Deisopropyldeethylatrazine  (cytosol)
   Genes: WP_042874963.1 or DS737_RS09815 [WP_004638589.1]

3. Deisopropylatrazine monooxygenase (DIPAMO)
   2 Deisopropylatrazine + O2 ⇌ 2 Acetaldehyde + 2 Deisopropyldeethylatrazine  (cytosol)
   Genes: DS737_RS09815 [WP_004638589.1] or WP_042874963.1

4. Atrazine: Deethylatrazine methyltransferase (DEAMT)
   2 Atrazine + O2 ⇌ 2 Acetaldehyde + 2 Deethylatrazine  (cytosol)
   Genes: WP_042874963.1 or DS737_RS09815 [WP_004638589.1]

5. fluoroacetaldehyde:L-threonine aldehydetransferase (FLAALDAT)
   Fluoroacetaldehyde + L-threonine ⇌ 4-Fluoro-L-threonine + Acetaldehyde  (cytosol)
   Genes: argA [WP_004637376.1]

6. Acetophenone: carbon-dioxide ligase (APCO2L)
   Acetylbenzene + CO2 ⇌ Benzoyl acetate + H+  (cytosol)
   Genes: WP_042874297.1

7. alcophosphamide:NAD+ oxidoreductase (APOR)
   Aldophosphamide + H+ + NADH ⇌ Alcophosphamide + NAD+  (cytosol)
   Genes: mdh [WP_004638265.1] or DS737_RS03760 [WP_004640396.1] or HMPREF0015_RS05435 or WP_004637257.1 or HMPREF0015_RS07875 or HMPREF0015_RS12340 or HMPREF0015_RS00800 or WP_004638884.1

8. benzene-1,4-dicarboxylate, NADH:oxygen oxidoreductase (BDCOR)
   1,4-Benzenedicarboxylic acid + H+ + NADH + O2 → (3S,4R)-3,4-Dihydroxycyclohexa-1,5-diene-1,4-dicarboxylate + NAD+  (cytosol)
   Genes: WP_004641081.1

9. 2-carboxybenzaldehyde dehydrogenase (CBZALDDH)
   H2O + NAD+ + o-Formylbenzoic acid ⇌ 2 H+ + NADH + Phthalate  (cytosol)
   Genes: asd [WP_004637799.1] or HMPREF0015_RS03235

10. Cyclohexylamine:oxygen oxidoreductase (deaminating) (CHAOR)
   Cyclohexylamine + H2O + O2 → Cyclohexanone + Hydrogen peroxide + Ammonium  (cytosol)
   Genes: HMPREF0015_RS11445 or WP_004640036.1

11. cyclohexane-1,2-dione acylhydrolase (decyclizing) (CHDAH)
   6-Oxohexanoate + H+ ⇌ Cyclohexan-1,2-dione + H2O  (cytosol)
   Genes: HMPREF0015_RS10260

12. Acetyl-CoA:chloramphenicol O3-acetyltransferase (CHLAT)
   Acetyl-CoA + Chloramphenicol ⇌ Chloramphenicol 3-acetate + CoA  (cytosol)
   Genes: WP_004640940.1 or HMPREF0015_RS13785

13. Cyclohexane Reductase (NADH) (CHXNR)
   Cyclohexane + H+ + NADH + O2 → Cyclohexanol + H2O + NAD+  (cytosol)
   Genes: WP_042874963.1 or DS737_RS09815 [WP_004638589.1]

14. cis-2-Chloro-4-carboxymethylenebut-2-en-1,4-olide cis-trans-isomerase (CLCMBCT)
   cis-2-Chlorodienelactone ⇌ trans-2-Chlorodienelactone  (cytosol)
   Genes: HMPREF0015_RS10265 or WP_004639590.1

15. 4-chlorophenol,NADPH:oxygen oxidoreductase (6-hydroxylating) (CLPHOR)
   H+ + NADPH + O2 + Parachlorophenol → 4-Chlorocatechol + H2O + NADP+  (cytosol)
   Genes: HMPREF0015_RS10020 or WP_004639497.1 or HMPREF0015_RS09115

16. cis-3-Chloro-2-propene-1-ol:NAD+ oxidoreductase (CLPOR)
   cis-3-Chloro-2-propene-1-ol + NAD+ ⇌ cis-3-Chloroallyl aldehyde + H+ + NADH  (cytosol)
   Genes: HMPREF0015_RS07875 or HMPREF0015_RS12340 or WP_004637257.1 or HMPREF0015_RS00800 or WP_004638884.1 or mdh [WP_004638265.1] or DS737_RS03760 [WP_004640396.1] or HMPREF0015_RS05435

17. Dichloromethane chloride-lyase (chloride-hydrolysing) (DCMTHCL)
   Dichloromethane + H2O ⇌ 2 Hydrochloric Acid + formaldehyde  (cytosol)
   Genes: HMPREF0015_RS05910 or HMPREF0015_RS09725 or HMPREF0015_RS09825

18. formaldehyde:NAD+ oxidoreductase (mycothiol-formylating) (FALDOR)
   formaldehyde + Mycothiol + NAD+ ⇌ H+ + NADH + S-Formylmycothiol  (cytosol)
   Genes: HMPREF0015_RS03235 or asd [WP_004637799.1]

19. 2,4-dichlorophenol,NADPH:oxygen oxidoreductase(6-hydroxylating) (DCPOR)
   2,4-Dichlorophenol + H+ + NADPH + O2 → 3,5-Dichlorocatechol + H2O + NADP+  (cytosol)
   Genes: HMPREF0015_RS10020 or WP_004639497.1 or HMPREF0015_RS09115

20. 5,6-dihydro-5-fluorouracil amidohydrolase (DHFUAH)
   5,6-Dihydro-5-fluorouracil + H2O ⇌ alpha-Fluoro-beta-ureidopropionic acid + H+  (cytosol)
   Genes: HMPREF0015_RS15245 or HMPREF0015_RS00755

21. 5-deoxy-5-fluorocytidine aminohydrolase (DOFCAH)
   5-Deoxy-5-fluorocytidine + H2O + H+ ⇌ 5-Deoxy-5-fluorouridine + Ammonium  (cytosol)
   Genes: HMPREF0015_RS05610

22. 4-formylbenzenesulfonate:NAD+ oxidoreductase (FBSOR)
   4-Sulfobenzaldehyde + H2O + NAD+ ⇌ 4-Sulfobenzoate + 2 H+ + NADH  (cytosol)
   Genes: WP_004638284.1

23. ATP:guanidinoethyyl-methyl-phosphate phosphotransferase (GEMPPT)
   ATP + Guanidinoethyl methyl phosphate ⇌ ADP + H+ + N-Phosphoguanidinoethyl methyl phosphate  (cytosol)
   Genes: HMPREF0015_RS05775

24. 3-hydroxybenzaldehyde:NADP+ oxidoreductase (HBZALDOR)
   3-Hydroxybenzaldehyde + H2O + NADP+ ⇌ 3-Hydroxybenzoate + 2 H+ + NADPH  (cytosol)
   Genes: WP_004638522.1

25. Trichloroethanol:NAD+ Oxidoreductase (HMR_7038), EC 1.1.1.1
   Chloral Hydrate + H+ + NADH → Trichloroethanol + H2O + NAD+  (cytosol)
   Genes: WP_004637257.1 or HMPREF0015_RS07875 or HMPREF0015_RS12340 or HMPREF0015_RS00800 or WP_004638884.1 or mdh [WP_004638265.1] or DS737_RS03760 [WP_004640396.1] or HMPREF0015_RS05435
   KEGG R07105

26. 4-Hydroxymethylsalicylaldehyde: NAD+ Oxidoreductase (HMSALDOR)
   2-Hydroxy-4-hydroxymethyl-benzaldehyde + H2O + NAD+ ⇌ 4-Hydroxymethylsalicylate + 2 H+ + NADH  (cytosol)
   Genes: asd [WP_004637799.1] or HMPREF0015_RS03235

27. 1-Hydroxy-2-naphthaldehyde: NAD+ Oxidoreductase (HNALDOR)
   1-Hydroxy-2-naphthaldehyde + H2O + NAD+ ⇌ 1-Hydroxy-2-naphthoate + 2 H+ + NADH  (cytosol)
   Genes: HMPREF0015_RS03235 or asd [WP_004637799.1]

28. 2-hydroxy-6-oxocyclohexane-1-carbonyl-CoA hydrolase (decyclizing) (HOCHCCOAH)
   6-Oxo-2-hydroxycyclohexane-1-carboxyl-CoA + H2O ⇌ 3-Hydroxypimelyl-CoA + H+  (cytosol)
   Genes: fghA [WP_042874169.1] or HMPREF0015_RS04285

29. 4-hydroxy-5-phenyltetrahydro-1,3-oxazin-2-one:NAD+ oxidoreductase (HPTHOOR)
   4-Hydroxy-5-phenyltetrahydro-1,3-oxazin-2-one + NAD+ ⇌ 5-Phenyl-1,3-oxazinane-2,4-dione + H+ + NADH  (cytosol)
   Genes: HMPREF0015_RS07875 or HMPREF0015_RS12340 or WP_004637257.1 or HMPREF0015_RS00800 or WP_004638884.1 or mdh [WP_004638265.1] or DS737_RS03760 [WP_004640396.1] or HMPREF0015_RS05435

30. 3-Isopropylbut-3-enoyl-CoA thioesterase (IPBET)
   3-Isopropylbut-3-enoyl-CoA + H2O ⇌ 3-Isopropylbut-3-enoic acid + CoA + 2 H+  (cytosol)
   Genes: fghA [WP_042874169.1] or HMPREF0015_RS04285

31. 2-Ketocyclohexane-1-carboxyl-CoA Hydrolase (KCHCCOAH)
   2-Oxocyclohexane-1-carbonyl-CoA + H2O ⇌ 2 H+ + Pimeloyl-CoA  (cytosol)
   Genes: fghA [WP_042874169.1] or HMPREF0015_RS04285

32. p-Methylbenzaldehyde:NADP+ oxidoreductase (MBZALDOR)
   H2O + NADP+ + p-Formyltoluene ⇌ 2 H+ + NADPH + Toluate  (cytosol)
   Genes: WP_004638522.1

33. ATP:5-methyldeoxycytidine-5-phosphate phosphotransferase (MDOCPPT)
   ATP + Deoxy-5-methylcytidylate ⇌ 5-Methyldeoxycytidine diphosphate + ADP  (cytosol)
   Genes: pyrH [WP_004638988.1]

34. Methylenediurea aminohydrolase (MDUAH)
   2 H2O + 2 H+ + Methylenediurea ⇌ CO2 + N-(Hydroxymethyl)urea + 2 Ammonium  (cytosol)
   Genes: WP_004637181.1 or HMPREF0015_RS00530

35. Methylenediurea aminohydrolase (MLDUAH)
   H2O + Methylenediurea ⇌ N-(Carboxyaminomethyl)urea + Ammonium  (cytosol)
   Genes: HMPREF0015_RS00530 or WP_004637181.1

36. 3-Methylsalicylaldehyde: NAD+ Oxidoreductase (MSALDOR)
   H2O + 2-Hydroxy-3-methylbenzaldehyde + NAD+ ⇌ 3-Methylsalicylate + 2 H+ + NADH  (cytosol)
   Genes: HMPREF0015_RS03235 or asd [WP_004637799.1]

37. narbomycin,reduced ferredoxin:oxygen oxidoreductase (pikromycin-forming) (NMCNRFOR)
   H+ + NADPH + Narbomycin + O2 → H2O + NADP+ + Pikromycin  (cytosol)
   Genes: WP_004638278.1

38. 1-Naphthaldehyde: NAD+ Oxidoreductase (NPTHALDOR)
   1-Naphthaldehyde + H2O + NAD+ ⇌ alpha-Naphthoic acid + 2 H+ + NADH  (cytosol)
   Genes: asd [WP_004637799.1] or HMPREF0015_RS03235

39. 2-Naphthaldehyde: NAD+ Oxidoreductase (NPTHLTOR)
   2-Naphthaldehyde + H2O + NAD+ ⇌ beta-Naphthoic acid + 2 H+ + NADH  (cytosol)
   Genes: HMPREF0015_RS03235 or asd [WP_004637799.1]

40. Penicillin hydrolase (PCNH)
   H2O + Penicillin ⇌ H+ + Penicilloic acid  (cytosol)
   Genes: HMPREF0015_RS15245 or HMPREF0015_RS00755

41. Pentanamide amidohydrolase (PENTAMH)
   H2O + Pentanamide ⇌ Valeric Acid + Ammonium  (cytosol)
   Genes: HMPREF0015_RS08730 or WP_004639490.1 or WP_004639209.1

42. Penicillin G Hydrolase (PNCLNH)
   H2O + Penicillin G → Benzylpenicilloic acid + H+  (cytosol)
   Genes: HMPREF0015_RS15245 or HMPREF0015_RS00755

43. 2-phenyl-1,3-propanediol monocarbamate:NAD+ oxidoreductase (PPDMCOR)
   2-Phenyl-1,3-propanediol monocarbamate + NAD+ ⇌ 3-Carbamoyl-2-phenylpropionaldehyde + H+ + NADH  (cytosol)
   Genes: HMPREF0015_RS05435 or mdh [WP_004638265.1] or DS737_RS03760 [WP_004640396.1] or HMPREF0015_RS00800 or WP_004638884.1 or WP_004637257.1 or HMPREF0015_RS12340 or HMPREF0015_RS07875

44. trans-3-Chloro-2-propene-1-ol:NAD+ oxidoreductase (TCLPOR)
   NAD+ + trans-3-Chloro-2-propene-1-ol ⇌ H+ + NADH + trans-3-Chloroallyl aldehyde  (cytosol)
   Genes: mdh [WP_004638265.1] or DS737_RS03760 [WP_004640396.1] or HMPREF0015_RS05435 or WP_004637257.1 or HMPREF0015_RS07875 or HMPREF0015_RS12340 or HMPREF0015_RS00800 or WP_004638884.1

45. toluene, ferredoxin:oxygen oxidoreductase (TFDXNOR)
   Hydroxymethylbenzene|Phenylcarbinol|Phenylmethanol|Benzenemethanol|alpha-Hydroxytoluene|Benzyl alcohol + Oxidized ferredoxin + H2O ⇌ Reduced ferredoxin + O2 + Toluene  (cytosol)
   Genes: DS737_RS09815 [WP_004638589.1] or WP_042874963.1

46. 6-thioinosine 5-monophosphate:NAD+ oxidoreductase (TIMNPOR)
   6-Thioinosine 5-monophosphate + H2O + NAD+ ⇌ 6-Thioxanthine 5-monophosphate + H+ + NADH  (cytosol)
   Genes: guaB [WP_004641532.1]

47. ATP:viomycin O-phosphotransferase (VMCNPT)
   ATP + Viomycin ⇌ ADP + H+ + O-Phosphoviomycin  (cytosol)
   Genes: WP_005081744.1 or WP_004638308.1 or HMPREF0015_RS05690 or DS737_RS13695 [WP_004637828.1]